Gut microbiome atlas model msp_0741: Limonene and pinene degradation
Organism: unclassified Sutterella (metagenomic species pangenome msp_0741)
3 reactions.
The model file names no subsystems; reactions are grouped by the subsystem or pathway that their identifiers have in BiGG, VMH, KEGG or MetaCyc, so a group may be only a fragment of its pathway.

- H2O + cis-2-Methyl-5-isopropylhexa-2,5-dienoyl-CoA <=> 3-Hydroxy-2,6-dimethyl-5-methylene-heptanoyl-CoA in the cytosol. cis-2-Methyl-5-isopropylhexa-2,5-dienoyl-CoA hydro-lyase (EC 4.2.1.17), no gene assigned.
- H2O + trans-2-Methyl-5-isopropylhexa-2,5-dienoyl-CoA <=> 3-Hydroxy-2,6-dimethyl-5-methylene-heptanoyl-CoA in the cytosol. trans-2-Methyl-5-isopropylhexa-2,5-dienoyl-CoA hydro-lyase (EC 4.2.1.17), no gene assigned.
- H2O + (4S,7R)-4-Isopropenyl-7-methyl-2-oxo-oxepanone => (3S)-6-Hydroxy-3-isopropenyl-heptanoate in the cytosol. 4-isopropenyl-7-methyloxepan-2-one lactonohydrolase (EC 3.1.1.83), no gene assigned.